Organism: Pseudoscardovia radai. Proteins placed by automatic annotation (unreviewed entries).

Member: UDP-glucose 4-epimerase (EC 5.1.3.2). Genes: PSRA_0540 (A0A261EZR9)
  UDP-alpha-D-glucose = UDP-alpha-D-galactose [RHEA:22168]

Pathway: galactose metabolism (carbohydrate metabolism) in Pseudoscardovia radai.
